Organism: Limimaricola cinnabarinus. Proteins placed by automatic annotation (unreviewed entries).

Sub-pathway: (R)-lactate from methylglyoxal
Step 2 of 2: hydroxyacylglutathione hydrolase (EC 3.1.2.6). Genes: gloB (CJ301_10320, A0A2G1MFP4)
  an S-(2-hydroxyacyl)glutathione + H2O = a 2-hydroxy carboxylate + glutathione + H(+) [RHEA:21864]

Pathway: methylglyoxal degradation (secondary metabolite metabolism) in Limimaricola cinnabarinus.
